A KEGG organism pathway
Organism: Methylobacterium sp. 4-46 (Prokaryotes > Bacteria > Alphaproteobacteria > Methylobacterium)
Genes are placed on KEGG's reference pathway by orthology. The organism may not use every step.

Reaction sequence 1
Step 1: L-Aspartate => 4-Phospho-L-aspartate. ATP + L-Aspartate <=> ADP + 4-Phospho-L-aspartate (R00480, EC 2.7.2.4). Catalysed by aspartate kinase: M446_4746.
Step 2: 4-Phospho-L-aspartate => L-Aspartate 4-semialdehyde. L-Aspartate 4-semialdehyde + Orthophosphate + NADP+ <=> 4-Phospho-L-aspartate + NADPH + H+ (R02291, EC 1.2.1.11). Catalysed by aspartate-semialdehyde dehydrogenase: M446_3185.
Step 3: L-Aspartate 4-semialdehyde <=> L-Homoserine. L-Homoserine + NAD+ <=> L-Aspartate 4-semialdehyde + NADH + H+ (R01773, EC 1.1.1.3). Catalysed by homoserine dehydrogenase: M446_2698. Alternatively: L-Homoserine + NADP+ <=> L-Aspartate 4-semialdehyde + NADPH + H+ (R01775, EC 1.1.1.3). Catalysed by homoserine dehydrogenase: M446_2698.
Step 4: L-Homoserine => O-Phospho-L-homoserine. ATP + L-Homoserine <=> ADP + O-Phospho-L-homoserine (R01771, EC 2.7.1.39). Catalysed by homoserine kinase type II: M446_6026.
Step 5: O-Phospho-L-homoserine => L-Threonine. O-Phospho-L-homoserine + H2O <=> L-Threonine + Orthophosphate (R01466, EC 4.2.3.1). Catalysed by threonine synthase: M446_2341.

Reaction sequence 2
Step 1: 3-Phospho-D-glycerate <=> 3-Phosphonooxypyruvate. 3-Phospho-D-glycerate + NAD+ <=> 3-Phosphonooxypyruvate + NADH + H+ (R01513, EC 1.1.1.95). Catalysed by D-3-phosphoglycerate dehydrogenase / 2-oxoglutarate reductase: M446_3767, M446_6394.
Step 2: 3-Phosphonooxypyruvate <=> O-Phospho-L-serine. O-Phospho-L-serine + 2-Oxoglutarate <=> 3-Phosphonooxypyruvate + L-Glutamate (R04173, EC 2.6.1.52). Catalysed by phosphoserine aminotransferase: M446_6395.
Step 3: O-Phospho-L-serine => L-Serine. O-Phospho-L-serine + H2O <=> L-Serine + Orthophosphate (R00582, EC 3.1.3.3). Catalysed by phosphoserine phosphatase: M446_6188.

Reaction sequence 3
Step 1: Glycine + Lipoylprotein <=> [Protein]-S8-aminomethyldihydrolipoyllysine + CO2 (R03425, EC 1.4.4.2). Catalysed by glycine cleavage system P protein (glycine dehydrogenase): M446_3528.
Step 2: [Protein]-S8-aminomethyldihydrolipoyllysine + Tetrahydrofolate <=> Dihydrolipoylprotein + 5,10-Methylenetetrahydrofolate + Ammonia (R04125, EC 2.1.2.10). Catalysed by glycine cleavage system T protein (aminomethyltransferase): M446_3526.
Step 3: Dihydrolipoylprotein => Lipoylprotein. Dihydrolipoylprotein + NAD+ <=> Lipoylprotein + NADH + H+ (R03815, EC 1.8.1.4). Catalysed by dihydrolipoyl dehydrogenase: M446_1241, M446_2168, M446_5901, M446_6299.
Step 4: From the substrate of step 2: Glycine + Tetrahydrofolate => Ammonia + 5,10-Methylenetetrahydrofolate. Glycine + Tetrahydrofolate + NAD+ <=> 5,10-Methylenetetrahydrofolate + Ammonia + CO2 + NADH + H+ (R01221, EC 1.4.1.27). Catalysed by glycine cleavage system P protein (glycine dehydrogenase): M446_3528; dihydrolipoyl dehydrogenase: M446_1241, M446_2168, M446_5901, M446_6299; glycine cleavage system T protein (aminomethyltransferase): M446_3526; glycine cleavage system H protein: M446_3527.

Reaction sequence 4 (genes listed for only part of it)
Step 1: Betaine => N,N-Dimethylglycine. Reaction R13016. No gene is listed for this step.
Step 2: N,N-Dimethylglycine => Sarcosine. Reaction R01564 or R01565 or R13028. No gene is listed for this step.
Step 3: Sarcosine => Glycine. Sarcosine + H2O + Oxygen <=> Glycine + Formaldehyde + Hydrogen peroxide (R00610, EC 1.5.3.1). Catalysed by sarcosine oxidase: M446_0118, M446_2677, M446_4751.
Step 4: Glycine <=> L-Serine. 5,10-Methylenetetrahydrofolate + Glycine + H2O <=> Tetrahydrofolate + L-Serine (R00945, EC 2.1.2.1). Catalysed by glycine hydroxymethyltransferase: M446_3104, M446_5373.
Step 5: L-Serine => Pyruvate. L-Serine <=> Pyruvate + Ammonia (R00220, EC 4.3.1.19). Catalysed by threonine dehydratase: M446_3288, M446_6836.

Further reactions
Choline => Betaine aldehyde. Choline + Acceptor <=> Betaine aldehyde + Reduced acceptor (R01025, EC 1.1.99.1). Catalysed by choline dehydrogenase: M446_4716.
L-Threonine <=> Glycine. L-Threonine <=> Glycine + Acetaldehyde (R00751, EC 4.1.2.48). Catalysed by threonine aldolase: M446_1813.
Aminoacetone => Methylglyoxal. Aminoacetone + H2O + Oxygen <=> Methylglyoxal + Ammonia + Hydrogen peroxide (R02529, EC 1.4.3.4). Catalysed by monoamine oxidase: M446_3036.
Glycine <=> Glyoxylate. Glycine + 2-Oxoglutarate <=> Glyoxylate + L-Glutamate (R00372, EC 2.6.1.44). Catalysed by alanine-glyoxylate transaminase / serine-glyoxylate transaminase / serine-pyruvate transaminase: M446_3486, M446_4373, M446_6552.
Glycine => Guanidinoacetate. L-Arginine + Glycine <=> L-Ornithine + Guanidinoacetate (R00565, EC 2.1.4.1). Catalysed by glycine amidinotransferase: M446_6335.
Glycine => 5-Aminolevulinate. Succinyl-CoA + Glycine <=> 5-Aminolevulinate + CoA + CO2 (R00830, EC 2.3.1.37). Catalysed by 5-aminolevulinate synthase: M446_2643, M446_3442, M446_3730.
Glycine <=> L-Allothreonine. L-Allothreonine <=> Glycine + Acetaldehyde (R06171, EC 4.1.2.48). Catalysed by threonine aldolase: M446_1813.
L-Allothreonine => L-2-Amino-3-oxobutanoic acid. L-Allothreonine + NADP+ <=> L-2-Amino-3-oxobutanoic acid + NADPH + H+ (R10851, EC 1.1.1.381). Catalysed by 3-hydroxy acid dehydrogenase / malonic semialdehyde reductase: M446_0833.
L-Threonine => 2-Oxobutanoate. L-Threonine <=> 2-Oxobutanoate + Ammonia (R00996, EC 4.3.1.19). Catalysed by threonine dehydratase: M446_3288, M446_6836.
L-Serine <=> Hydroxypyruvate. L-Serine + Pyruvate <=> Hydroxypyruvate + L-Alanine (R00585, EC 2.6.1.51). Catalysed by alanine-glyoxylate transaminase / serine-glyoxylate transaminase / serine-pyruvate transaminase: M446_3486, M446_4373, M446_6552.
L-Serine <=> Glycine. L-Serine + Glyoxylate <=> Hydroxypyruvate + Glycine (R00588, EC 2.6.1.45). Catalysed by alanine-glyoxylate transaminase / serine-glyoxylate transaminase / serine-pyruvate transaminase: M446_3486, M446_4373, M446_6552.
L-Serine => Phosphatidylserine. CDP-diacylglycerol + L-Serine <=> CMP + Phosphatidylserine (R01800, EC 2.7.8.8). Catalysed by CDP-diacylglycerol---serine O-phosphatidyltransferase: M446_0693.
L-Serine => L-Tryptophan. L-Serine + Indoleglycerol phosphate <=> L-Tryptophan + D-Glyceraldehyde 3-phosphate + H2O (R02722, EC 4.2.1.20). Catalysed by tryptophan synthase alpha chain: M446_0477; tryptophan synthase beta chain: M446_2507.
D-Glycerate <=> Hydroxypyruvate. D-Glycerate + NAD+ <=> Hydroxypyruvate + NADH + H+ (R01388, EC 1.1.1.29, 1.1.1.81). Catalysed by glycerate dehydrogenase: M446_6553; glyoxylate/hydroxypyruvate reductase: M446_0667, M446_3560.
D-Glycerate <=> Hydroxypyruvate. D-Glycerate + NADP+ <=> Hydroxypyruvate + NADPH + H+ (R01392, EC 1.1.1.79, 1.1.1.81). Catalysed by glyoxylate/hydroxypyruvate reductase: M446_0667, M446_3560.
D-Glycerate => 2-Phospho-D-glycerate. D-Glycerate + ATP <=> 2-Phospho-D-glycerate + ADP (R08572, EC 2.7.1.165). Catalysed by glycerate 2-kinase: M446_5205.
2-Phospho-D-glycerate <=> 3-Phospho-D-glycerate (R01518, EC 5.4.2.11). Catalysed by 2,3-bisphosphoglycerate-dependent phosphoglycerate mutase: M446_2067.

The pathway described above: Glycine, serine and threonine metabolism - Methylobacterium sp. 4-46
KEGG pathway met00260
Class: Metabolism > Amino acid metabolism

Modules complete in this genome
Serine biosynthesis, glycerate-3P => serine (M00020)
Threonine biosynthesis, aspartate => homoserine => threonine (M00018)
Glycine cleavage system (M00621)
